Metabolism and regulation

Organism: Arabidopsis halleri
Source: Plant Reactome R-AHA-2744345; GO: metabolic process (GO:0008152)

Inferred computationally, by protein orthology, from the curated rice pathway; names of forms and residue numbers follow that pathway's proteins.

Contains the pathways:
- Generation of precursor metabolites and energy
- Amino acid metabolism
- Amine and polyamine biosynthesis
- Carbohydrate metabolism
- Cofactor biosyntheses
- Detoxification
- Hormone signaling, transport, and metabolism
- Secondary metabolism
- Fatty acid and lipid metabolism
- Inorganic nutrients metabolism
- Nucleotide metabolism
- Photorespiration

Participating genes (sub-pathways included) (1005): g00015, g00048, g00093, g00122, g00124, g00132, g00147, g00166, g00170, g00195, g00208, g00222, g00255, g00256, g00265, g00266, g00326, g00330, g00349, g00350, g00379, g00383, g00399, g00401, g00437, g00438, g00443, g00457, g00462, g00463, g00464, g00498, g00514, g00547, g00551, g00567, g00576, g00578, g00589, g00598, g00615, g00619, g00638, g00639, g00648, g00657, g00686, g00711, g00728, g00730, g00753, g00761, g00775, g00793, g00799, g00803, g00832, g00899, g00938, g00973, g00978, g00982, g00988, g00994, g00995, g01009, g01029, g01040, g01046, g01065, g01067, g01068, g01069, g01074, g01091, g01160, g01203, g01206, g01268, g01317, g01336, g01342, g01400, g01401, g01412, g01418, g01427, g01485, g01504, g01511, g01513, g01514, g01517, g01520, g01522, g01555, g01560, g01588, g01603, g01608, g01616, g01705, g01773, g01801, g01859, g01884, g01930, g01958, g02040, g02055, g02061, g02085, g02089, g02123, g02150, g02284, g02375, g02400, g02401, g02476, g02477, g02488, g02509, g02515, g02554, g02563, g02572, g02595, g02596, g02603, g02632, g02664, g02670, g02679, g02689, g02694, g02700, g02751, g02775, g02790, g02800, g02802, g02828, g02868, g02886, g02893, g02918, g02936, g02944, g02951, g03044, g03063, g03076, g03092, g03095, g03124, g03203, g03230, g03294, g03403, g03432, g03444, g03485, g03523, g03544, g03551, g03556, g03627, g03633, g03677, g03701, g03735, g03766, g03777, g03779, g03796, g03798, g03799, g03815, g03824, g03838, g03856, g03857, g03914, g03944, g04011, g04035, g04039, g04077, g04088, g04109, g04130, g04167, g04182, g04194, g04216, g04225, g04241, g04262, g04335, g04342, g04354, g04378, g04382, g04408, g04409, g04555, g04574, g04587, g04592, g04615, g04616, g04621, g04652, g04653, g04654, g04686, g04704, g04706, g04719, g04721, g04780, g04791, g04829, g04854, g04874, g04878, g04898, g04903, g04924, g05032, g05066, g05109, g05111, g05157, g05199, g05213, g05218, g05221, g05230, g05248, g05253, g05276, g05283, g05287, g05379, g05456, g05458, g05530, g05546, g05622, g05661, g05705, g05751, g05806, g05822, g05844, g05862, g05897, g05900, g05906, g05908, g05925, g05952, g06009, g06017, g06027, g06049, g06079, g06139, g06153, g06197, g06203, g06225, g06235, g06245, g06274, g06436, g06464, g06562, g06603, g06650, g06744, g06799, g06801, g06802, g06807, g06836, g06837, g06881, g06927, g06971, g06972, g07037, g07085, g07108, g07134, g07173, g07188, g07205, g07253, g07267, g07284, g07370, g07372, g07375, g07378, g07423, g07456, g07466, g07554, g07555, g07565, g07671, g07676, g07720, g07741, g07749, g07784, g07810, g07912, g07932, g07995, g08084, g08173, g08176, g08246, g08301, g08307, g08345, g08394, g08419, g08443, g08456, g08865, g08974, g09021, g09033, g09061, g09084, g09121, g09134, g09183, g09298, g09321, g09342, g09358, g09435, g09442, g09456, g09508, g09571, g09667, g09674, g09693, g09721, g09758, g09798, g09817, g09818, g09889, g09951, g09956, g09961, g09962, g09966, g10006, g10071, g10073, g10093, g10106, g10139, g10145, g10173, g10190, g10199, g10222, g10240, g10356, g10361, g10382, g10384, g10414, g10421, g10435, g10464, g10470, g10471, g10488, g10511, g10549, g10550, g10577, g10588, g10598, g10603, g10659, g10691, g10764, g10792, g10808, g10891, g10893, g10901, g10902, g10982, g10998, g10999, g11000, g11032, g11054, g11082, g11107, g11117, g11209, g11223, g11225, g11258, g11339, g11418, g11444, g11446, g11483, g11485, g11530, g11562, g11568, g11571, g11588, g11592, g11594, g11603, g11604, g11613, g11710, g11716, g11718, g11790, g11797, g11801, g11802, g11938, g11967, g11978, g12014, g12020, g12022, g12035, g12037, g12042, g12089, g12125, g12191, g12243, g12248, g12277, g12300, g12317, g12364, g12403, g12477, g12484, g12512, g12547, g12560, g12561, g12589, g12678, g12706, g12711, g12712, g12728, g12732, g12733, g12735, g12736, g12737, g12738, g12740, g12743, g12814, g12872, g12878, g12887, g12888, g12901, g12916, g12946, g13147, g13149, g13289, g13299, g13304, g13352, g13353, g13426, g13470, g13547, g13617, g13631, g13662, g13663, g13681, g13698, g13711, g13771, g13833, g13839, g13854, g13864, g13891, g13914, g13925, g13927, g13955, g13979, g14003, g14029, g14050, g14057, g14077, g14111, g14243, g14244, g14383, g14442, g14490, g14498, g14514, g14519, g14524, g14542, g14587, g14604, g14605, g14630, g14631, g14649, g14794, g14795, g14809, g14844, g14846, g14881, g14882, g14883, g14884, g14905, g14912, g14963, g14992, g15051, g15079, g15128, g15155, g15295, g15298, g15299, g15354, g15360, g15370, g15420, g15470, g15478, g15504, g15520, g15633, g15634, g15746, g15750, g15765, g15809, g15825, g15829, g15882, g15883, g15902, g15983, g16000, g16038, g16055, g16104, g16121, g16122, g16127, g16194, g16242, g16283, g16348, g16455, g16459, g16478, g16502, g16516, g16528, g16538, g16627, g16638, g16641, g16725, g16730, g16731, g16847, g16848, g16855, g16919, g17054, g17065, g17066, g17117, g17152, g17164, g17186, g17195, g17201, g17202, g17330, g17331, g17345, g17382, g17393, g17406, g17415, g17422, g17473, g17500, g17521, g17532, g17556, g17579, g17621, g17747, g17824, g17831, g17856, g17863, g17957, g17999, g18000, g18048, g18073, g18078, g18079, g18111, g18136, g18173, g18191, g18206, g18219, g18237, g18251, g18253, g18259, g18268, g18306, g18349, g18390, g18432, g18445, g18464, g18487, g18511, g18579, g18616, g18622, g18700, g18710, g18795, g19104, g19198, g19208, g19210, g19214, g19249, g19291, g19328, g19329, g19371, g19545, g19558, g19605, g19617, g19661, g19791, g19793, g19974, g20004, g20016, g20130, g20135, g20167, g20210, g20265, g20343, g20391, g20403, g20405, g20426, g20427, g20428, g20519, g20547, g20562, g20624, g20626, g20670, g20704, g20759, g20780, g20790, g20833, g20840, g20899, g20915, g20962, g20963, g20970, g20971, g21123, g21146, g21257, g21291, g21304, g21314, g21341, g21359, g21446, g21462, g21549, g21550, g21556, g21638, g21668, g21669, g21677, g21687, g21735, g21747, g21905, g21921, g21935, g21952, g21953, g21963, g21968, g21975, g21987, g22034, g22035, g22036, g22124, g22171, g22190, g22200, g22203, g22209, g22212, g22249, g22287, g22289, g22344, g22345, g22356, g22371, g22391, g22496, g22497, g22520, g22553, g22585, g22590, g22601, g22649, g22654, g22659, g22722, g22726, g22754, g22770, g22817, g22849, g22863, g22894, g22907, g22940, g22971, g22990, g23011, g23052, g23094, g23135, g23202, g23265, g23266, g23321, g23323, g23406, g23475, g23477, g23507, g23539, g23551, g23553, g23688, g23722, g23771, g23803, g23810, g23812, g23823, g23828, g23832, g23847, g23868, g23922, g23963, g23967, g23994, g24019, g24025, g24048, g24080, g24082, g24096, g24141, g24170, g24187, g24207, g24263, g24264, g24289, g24290, g24399, g24462, g24467, g24491, g24618, g24629, g24665, g24710, g24741, g24765, g24848, g24857, g24860, g24888, g24960, g25050, g25055, g25060, g25063, g25064, g25183, g25216, g25231, g25245, g25298, g25310, g25424, g25436, g25472, g25476, g25477, g25524, g25627, g25628, g25629, g25631, g25668, g25720, g25750, g25751, g25820, g25848, g25853, g25857, g25903, g25920, g25935, g25936, g25948, g25965, g25995, g26009, g26010, g26050, g26089, g26125, g26157, g26187, g26218, g26259, g26384, g26478, g26534, g26537, g26572, g26573, g26574, g26603, g26621, g26647, g26677, g26780, g26894, g26900, g26974, g27079, g27123, g27203, g27294, g27305, g27306, g27322, g27351, g27364, g27386, g27409, g27509, g27511, g27545, g27546, g27693, g27733, g27739, g27741, g27777, g27892, g27928, g27961, g28018, g28035, g28086, g28098, g28196, g28294, g28302, g28353, g28366, g28588, g28624, g28687, g28748, g28749, g28783, g28819, g28861, g28883, g28945, g28973, g28997, g29113, g29156, g29273, g29371, g29420, g29485, g29523, g29585, g29588, g29605, g29669, g29756, g29776, g29823, g29886, g29961, g29970, g30176, g30186, g30208, g30237, g30240, g30318, g30407, g30469, g30687, g30688, g30783, g30830, g30928, g30930, g31210, g31310, g31463, g31467, g31726, g31791, g31807, g31826, g31840, g31876, g31897, g31941, g31952, g32002, g32038, g32078, g32104, g32159, g32167, g32255, g32289, g32366, g32376
Oryza sativa Japonica Group genes: CPK13, CPK5, RBOHE, RBOHF